A KEGG organism pathway
Organism: Gordonia pseudamarae (Prokaryotes > Bacteria > Actinomycetota > Gordonia)
The steps and any description are KEGG's general ones. This genome's genes are matched to them by orthology.

[Reaction sequence 1 (genes listed for only part of it)]
Step 1: CO2 + D-Ribulose 1,5-bisphosphate => 3-Phospho-D-glycerate. Reaction R00024. No gene is listed for this step.
Step 2: 3-Phospho-D-glycerate => 3-Phospho-D-glyceroyl phosphate. ATP + 3-Phospho-D-glycerate <=> ADP + 3-Phospho-D-glyceroyl phosphate (R01512, EC 2.7.2.3). Catalysed by phosphoglycerate kinase: pgk (GII33_11755).
Step 3: 3-Phospho-D-glyceroyl phosphate => D-Glyceraldehyde 3-phosphate. D-Glyceraldehyde 3-phosphate + Orthophosphate + NAD+ <=> 3-Phospho-D-glyceroyl phosphate + NADH + H+ (R01061, EC 1.2.1.12). Catalysed by glyceraldehyde 3-phosphate dehydrogenase (phosphorylating): gap (GII33_11760).
Step 4: D-Glyceraldehyde 3-phosphate <=> Glycerone phosphate (R01015, EC 5.3.1.1). Catalysed by triosephosphate isomerase (TIM): GII33_11750.
Step 5: D-Glyceraldehyde 3-phosphate + Glycerone phosphate => D-Fructose 1,6-bisphosphate. D-Fructose 1,6-bisphosphate <=> Glycerone phosphate + D-Glyceraldehyde 3-phosphate (R01068, EC 4.1.2.13). Catalysed by fructose-bisphosphate aldolase, class II: fbaA (GII33_03545).
Step 6: D-Fructose 1,6-bisphosphate => D-Fructose 6-phosphate. D-Fructose 1,6-bisphosphate + H2O <=> D-Fructose 6-phosphate + Orthophosphate (R00762, EC 3.1.3.11). Catalysed by fructose-1,6-bisphosphatase II: glpX (GII33_06645).
Step 7: D-Fructose 6-phosphate + D-Glyceraldehyde 3-phosphate <=> D-Erythrose 4-phosphate + D-Xylulose 5-phosphate (R01067, EC 2.2.1.1). Catalysed by transketolase: GII33_11670.
Step 8: D-Erythrose 4-phosphate + Glycerone phosphate => Sedoheptulose 1,7-bisphosphate. Sedoheptulose 1,7-bisphosphate <=> Glycerone phosphate + D-Erythrose 4-phosphate (R01829, EC 4.1.2.13). Catalysed by fructose-bisphosphate aldolase, class II: fbaA.
Step 9: From the product of step 7: D-Erythrose 4-phosphate + D-Fructose 6-phosphate => Sedoheptulose 7-phosphate + D-Glyceraldehyde 3-phosphate. Sedoheptulose 7-phosphate + D-Glyceraldehyde 3-phosphate <=> D-Erythrose 4-phosphate + D-Fructose 6-phosphate (R08575, EC 2.2.1.2). Catalysed by transaldolase: tal (GII33_11675).
Step 10: From the product of step 8: Sedoheptulose 1,7-bisphosphate => Sedoheptulose 7-phosphate. Reaction R01845. No gene is listed for this step.
Step 11: Sedoheptulose 7-phosphate + D-Glyceraldehyde 3-phosphate <=> D-Ribose 5-phosphate + D-Xylulose 5-phosphate (R01641, EC 2.2.1.1). Catalysed by transketolase: GII33_11670.
Step 12: D-Ribose 5-phosphate <=> D-Ribulose 5-phosphate (R01056, EC 5.3.1.6). Catalysed by ribose 5-phosphate isomerase B: GII33_08805.
Step 13: From the product of step 11: D-Xylulose 5-phosphate => D-Ribulose 5-phosphate. D-Ribulose 5-phosphate <=> D-Xylulose 5-phosphate (R01529, EC 5.1.3.1). Catalysed by ribulose-phosphate 3-epimerase: rpe (GII33_11820).
Step 14: D-Ribulose 5-phosphate => D-Ribulose 1,5-bisphosphate. Reaction R01523. No gene is listed for this step.

[Further reactions]
  Phosphoenolpyruvate => Oxaloacetate. Orthophosphate + Oxaloacetate <=> H2O + Phosphoenolpyruvate + CO2 (R00345, EC 4.1.1.31). Catalysed by phosphoenolpyruvate carboxylase: GII33_11740.

This pathway is Carbon fixation in photosynthetic organisms - Gordonia pseudamarae.
KEGG pathway gpd00710
Class: Metabolism > Energy metabolism
